Cell cycle organisation > DNA replication > telomere replication > telomerase ribonucleoprotein complex > associated TERT:POT-interacting component ARM
Gossypium hirsutum, MapMan bin assignment (PLAZA 5.0)

Identifier: 13.2.5.1.3
Parent bin: Cell cycle organisation > DNA replication > telomere replication > telomerase ribonucleoprotein complex

Genes assigned to this bin (2):
- Gohir.A01G006000
- Gohir.D01G006100
